Protein homeostasis > autophagy > phagophore expansion > ATG8-binding cargo receptor activities > cargo receptor protein (ATI3)
Marchantia polymorpha, MapMan bin assignment (PLAZA 5.0)

Identifier: 19.3.3.1.3
Parent bin: Protein homeostasis > autophagy > phagophore expansion > ATG8-binding cargo receptor activities

Genes assigned to this bin (1):
- Mapoly0024s0071
